1,4-dihydroxy-2-naphthoate biosynthesis in Knoellia koreensis

Class: Quinol/quinone metabolism. Proteins placed by automatic annotation (unreviewed entries).

Sub-pathway: 1,4-dihydroxy-2-naphthoate from chorismate
Step 2 of 7: 2-succinyl-5-enolpyruvyl-6-hydroxy-3-cyclohexene-1-carboxylic-acid synthase (EC 2.2.1.9). Genes: menD (HJG52_16350, A0A849HLK9)
  isochorismate + 2-oxoglutarate + H(+) = 5-enolpyruvoyl-6-hydroxy-2-succinyl-cyclohex-3-ene-1-carboxylate + CO2 [RHEA:25593]
Step 4 of 7: o-succinylbenzoate synthase (EC 4.2.1.113). Genes: menC (HJG52_16400, A0A849HLM2)
  (1R,6R)-6-hydroxy-2-succinyl-cyclohexa-2,4-diene-1-carboxylate = 2-succinylbenzoate + H2O [RHEA:10196]
Step 6 of 7: 1,4-dihydroxy-2-naphthoyl-CoA synthase (EC 4.1.3.36). Genes: menB (HJG52_16425, A0A849HJH0)
  2-succinylbenzoyl-CoA + H(+) = 1,4-dihydroxy-2-naphthoyl-CoA + H2O [RHEA:26562]
